# Vitamin B6 metabolism - Bathycoccus prasinos
KEGG pathway bpg00750
Organism: Bathycoccus prasinos (Eukaryotes > Plants > Green algae > Mamiellophyceae)
Genes are placed on KEGG's reference pathway by orthology. The organism may not use every step.
Class: Metabolism > Metabolism of cofactors and vitamins

Reactions:
  2-Oxo-3-hydroxy-4-phosphobutanoate <=> O-Phospho-4-hydroxy-L-threonine. O-Phospho-4-hydroxy-L-threonine + 2-Oxoglutarate <=> 2-Oxo-3-hydroxy-4-phosphobutanoate + L-Glutamate (R05085, EC 2.6.1.52). Catalysed by phosphoserine aminotransferase: Bathy09g03410.
  Pyridoxine phosphate => Pyridoxal phosphate. Pyridoxine phosphate + Oxygen <=> Hydrogen peroxide + Pyridoxal phosphate (R00278, EC 1.4.3.5). Catalysed by pyridoxamine 5'-phosphate oxidase: Bathy06g00070.
  D-Ribose 5-phosphate + D-Glyceraldehyde 3-phosphate + L-Glutamine => Pyridoxal phosphate. D-Ribose 5-phosphate + D-Glyceraldehyde 3-phosphate + L-Glutamine <=> Pyridoxal phosphate + L-Glutamate + 3 H2O + Orthophosphate (R10089, EC 4.3.3.6). Catalysed by pyridoxal 5'-phosphate synthase pdxS subunit: Bathy14g00060; pyridoxal 5'-phosphate synthase pdxT subunit: Bathy12g00180.
  O-Phospho-4-hydroxy-L-threonine => 4-Hydroxy-L-threonine. O-Phospho-4-hydroxy-L-threonine + H2O <=> 4-Hydroxy-L-threonine + Orthophosphate (R05086, EC 4.2.3.1). Catalysed by threonine synthase: Bathy18g00360.
  Pyridoxine <=> Pyridoxal. Pyridoxine + NADP+ <=> Pyridoxal + NADPH + H+ (R01708, EC 1.1.1.65). Catalysed by pyridoxine 4-dehydrogenase: Bathy11g00020.
  Pyridoxine <=> Pyridoxal. Pyridoxine + Oxygen <=> Pyridoxal + Hydrogen peroxide (R01711, EC 1.4.3.5). Catalysed by pyridoxamine 5'-phosphate oxidase: Bathy06g00070.
  Pyridoxamine phosphate => Pyridoxal phosphate. Pyridoxamine phosphate + H2O + Oxygen <=> Pyridoxal phosphate + Ammonia + Hydrogen peroxide (R00277, EC 1.4.3.5). Catalysed by pyridoxamine 5'-phosphate oxidase: Bathy06g00070.
  Pyridoxamine <=> Pyridoxal. Pyridoxamine + H2O + Oxygen <=> Pyridoxal + Ammonia + Hydrogen peroxide (R01710, EC 1.4.3.5). Catalysed by pyridoxamine 5'-phosphate oxidase: Bathy06g00070.

Modules complete in this genome:
  Pyridoxal phosphate biosynthesis, R5P + glyceraldehyde-3P + glutamine => pyridoxal-P (M00916)
